MapMan bin: Solute transport > primary active transport > V-type ATPase complex
Species: Tripterygium wilfordii
Database: MapMan bin assignment (PLAZA 5.0)
Identifier: 24.1.1
Parent bin: Solute transport > primary active transport
Child terms with annotated genes: Solute transport > primary active transport > V-type ATPase complex > membrane V0 subcomplex (19); Solute transport > primary active transport > V-type ATPase complex > peripheral V1 subcomplex (18); Solute transport > primary active transport > V-type ATPase complex > assembly factor (VMA21) (2)

Solute transport > primary active transport > V-type ATPase complex > membrane V0 subcomplex (19):
TWI12G0697, TWI31G0959, TWI31G1042, TWI31G1071, TWI32G0692, TWI32G0730, TWI32G1350, TWI34G0357, TWI36G1151, TWI38G0624, TWI38G1361, TWI39G1192, TWI56G0013, TWI56G0372, TWI60G1096, TWI63G0930, TWI73G0056, TWI75G1167, TWI79G0623

Solute transport > primary active transport > V-type ATPase complex > peripheral V1 subcomplex (18):
TWI75G0499 TWI75G0321 TWI15G0693 TWI74G0972 TWI60G0615 TWI81G0693 TWI81G0149 TWI14G1241 TWI18G1026 TWI31G1031 TWI60G1549 TWI60G0387 TWI12G1100 TWI18G0751 TWI32G0704 TWI60G1087 TWI23G0663 TWI34G1938

Solute transport > primary active transport > V-type ATPase complex > assembly factor (VMA21) (2):
TWI63G0865 TWI15G1056
